# Aminoacyl-tRNA biosynthesis - Legionella spiritensis
KEGG pathway lss00970
Organism: Legionella spiritensis (Prokaryotes > Bacteria > other Gammaproteobacteria > Legionella)
The steps and any description are KEGG's general ones. This genome's genes are matched to them by orthology.
Class: Genetic Information Processing > Translation

## Reactions
  L-Tyrosine => L-Tyrosyl-tRNA(Tyr). ATP + L-Tyrosine + tRNA(Tyr) <=> AMP + Diphosphate + L-Tyrosyl-tRNA(Tyr) (R02918, EC 6.1.1.1). Catalysed by tyrosyl-tRNA synthetase: tyrS (NCTC12082_02348).
  L-Alanine => L-Alanyl-tRNA. ATP + L-Alanine + tRNA(Ala) <=> AMP + Diphosphate + L-Alanyl-tRNA (R03038, EC 6.1.1.7). Catalysed by alanyl-tRNA synthetase: alaS (NCTC12082_01014).
  L-Arginine => L-Arginyl-tRNA(Arg). ATP + L-Arginine + tRNA(Arg) <=> AMP + Diphosphate + L-Arginyl-tRNA(Arg) (R03646, EC 6.1.1.19). Catalysed by arginyl-tRNA synthetase: argS (NCTC12082_02744).
  L-Asparagine => L-Asparaginyl-tRNA(Asn). ATP + L-Asparagine + tRNA(Asn) <=> AMP + Diphosphate + L-Asparaginyl-tRNA(Asn) (R03648, EC 6.1.1.22). Catalysed by asparaginyl-tRNA synthetase: asnS (NCTC12082_00025).
  L-Asparaginyl-tRNA(Asn) => L-Aspartyl-tRNA(Asn). L-Asparaginyl-tRNA(Asn) + L-Glutamate + Orthophosphate + ADP <=> L-Aspartyl-tRNA(Asn) + L-Glutamine + ATP + H2O (R04212, EC 6.3.5.6). Catalysed by aspartyl-tRNA(Asn)/glutamyl-tRNA(Gln) amidotransferase subunit A: gatA (NCTC12082_00864); aspartyl-tRNA(Asn)/glutamyl-tRNA(Gln) amidotransferase subunit B: gatB (NCTC12082_00865); aspartyl-tRNA(Asn)/glutamyl-tRNA(Gln) amidotransferase subunit C: gatC (NCTC12082_00863).
  L-Cysteine => L-Cysteinyl-tRNA(Cys). ATP + L-Cysteine + tRNA(Cys) <=> AMP + Diphosphate + L-Cysteinyl-tRNA(Cys) (R03650, EC 6.1.1.16). Catalysed by cysteinyl-tRNA synthetase: cysS (NCTC12082_00753).
  L-Glutamine => Glutaminyl-tRNA. ATP + L-Glutamine + tRNA(Gln) <=> AMP + Diphosphate + Glutaminyl-tRNA (R03652, EC 6.1.1.18). Catalysed by glutaminyl-tRNA synthetase: glnS (NCTC12082_00754).
  Glutaminyl-tRNA => L-Glutamyl-tRNA(Gln). Glutaminyl-tRNA + L-Glutamate + Orthophosphate + ADP <=> L-Glutamyl-tRNA(Gln) + L-Glutamine + ATP + H2O (R03905, EC 6.3.5.7). Catalysed by aspartyl-tRNA(Asn)/glutamyl-tRNA(Gln) amidotransferase subunit A: gatA; aspartyl-tRNA(Asn)/glutamyl-tRNA(Gln) amidotransferase subunit B: gatB; aspartyl-tRNA(Asn)/glutamyl-tRNA(Gln) amidotransferase subunit C: gatC.
  Glycine => Glycyl-tRNA(Gly). ATP + Glycine + tRNA(Gly) <=> AMP + Diphosphate + Glycyl-tRNA(Gly) (R03654, EC 6.1.1.14). Catalysed by glycyl-tRNA synthetase alpha chain: glyQ (NCTC12082_02838); glycyl-tRNA synthetase beta chain: glyS (NCTC12082_02839).
  L-Histidine => L-Histidyl-tRNA(His). ATP + L-Histidine + tRNA(His) <=> AMP + Diphosphate + L-Histidyl-tRNA(His) (R03655, EC 6.1.1.21). Catalysed by histidyl-tRNA synthetase: hisS (NCTC12082_00727).
  L-Isoleucine => L-Isoleucyl-tRNA(Ile). ATP + L-Isoleucine + tRNA(Ile) <=> AMP + Diphosphate + L-Isoleucyl-tRNA(Ile) (R03656, EC 6.1.1.5). Catalysed by isoleucyl-tRNA synthetase: ileS (NCTC12082_00937).
  L-Leucine => L-Leucyl-tRNA. ATP + L-Leucine + tRNA(Leu) <=> AMP + Diphosphate + L-Leucyl-tRNA (R03657, EC 6.1.1.4). Catalysed by leucyl-tRNA synthetase: leuS (NCTC12082_00570).
  L-Lysine => L-Lysyl-tRNA. ATP + L-Lysine + tRNA(Lys) <=> AMP + Diphosphate + L-Lysyl-tRNA (R03658, EC 6.1.1.6). Catalysed by lysyl-tRNA synthetase, class II: lysU (NCTC12082_01084).
  L-Methionine => L-Methionyl-tRNA. ATP + L-Methionine + tRNA(Met) <=> AMP + Diphosphate + L-Methionyl-tRNA (R03659, EC 6.1.1.10). Catalysed by methionyl-tRNA synthetase: metG (NCTC12082_02132).
  L-Methionyl-tRNA + 10-Formyltetrahydrofolate <=> Tetrahydrofolate + N-Formylmethionyl-tRNA (R03940, EC 2.1.2.9). Catalysed by methionyl-tRNA formyltransferase: fmt (NCTC12082_01735).
  L-Phenylalanine => L-Phenylalanyl-tRNA(Phe). ATP + L-Phenylalanine + tRNA(Phe) <=> AMP + Diphosphate + L-Phenylalanyl-tRNA(Phe) (R03660, EC 6.1.1.20). Catalysed by phenylalanyl-tRNA synthetase alpha chain: pheS (NCTC12082_01499); phenylalanyl-tRNA synthetase beta chain: pheT (NCTC12082_01498).
  L-Proline => L-Prolyl-tRNA(Pro). ATP + L-Proline + tRNA(Pro) <=> AMP + Diphosphate + L-Prolyl-tRNA(Pro) (R03661, EC 6.1.1.15). Catalysed by prolyl-tRNA synthetase: proS (NCTC12082_02877).
  L-Serine => L-Seryl-tRNA(Ser). ATP + L-Serine + tRNA(Ser) <=> AMP + Diphosphate + L-Seryl-tRNA(Ser) (R03662, EC 6.1.1.11). Catalysed by seryl-tRNA synthetase: serS (NCTC12082_02687).
  L-Threonine => L-Threonyl-tRNA(Thr). ATP + L-Threonine + tRNA(Thr) <=> AMP + Diphosphate + L-Threonyl-tRNA(Thr) (R03663, EC 6.1.1.3). Catalysed by threonyl-tRNA synthetase: thrS (NCTC12082_01503).
  L-Tryptophan => L-Tryptophanyl-tRNA(Trp). ATP + L-Tryptophan + tRNA(Trp) <=> AMP + Diphosphate + L-Tryptophanyl-tRNA(Trp) (R03664, EC 6.1.1.2). Catalysed by tryptophanyl-tRNA synthetase: trpS_1 (NCTC12082_00365), trpS_2 (NCTC12082_00447).
  L-Valine => L-Valyl-tRNA(Val). ATP + L-Valine + tRNA(Val) <=> AMP + Diphosphate + L-Valyl-tRNA(Val) (R03665, EC 6.1.1.9). Catalysed by valyl-tRNA synthetase: valS (NCTC12082_02894).
  L-Aspartate => L-Aspartyl-tRNA(Asp). tRNA(Asp) + L-Aspartate + ATP <=> L-Aspartyl-tRNA(Asp) + Diphosphate + AMP (R05577, EC 6.1.1.12). Catalysed by aspartyl-tRNA synthetase: aspS (NCTC12082_00526).
  L-Glutamate => L-Glutamyl-tRNA(Glu). tRNA(Glu) + L-Glutamate + ATP <=> L-Glutamyl-tRNA(Glu) + Diphosphate + AMP (R05578, EC 6.1.1.17). Catalysed by glutamyl-tRNA synthetase: gltX (NCTC12082_01115).
  L-Serine => L-Seryl-tRNA(Sec). ATP + L-Serine + tRNA(Sec) <=> AMP + Diphosphate + L-Seryl-tRNA(Sec) (R08218, EC 6.1.1.11). Catalysed by seryl-tRNA synthetase: serS.

## Other genes on the map
  NCTC12082_01078: tRNA-Ala [K14218]
  NCTC12082_02295: tRNA-Ala [K14218]
  NCTC12082_02468: tRNA-Ala [K14218]
  NCTC12082_02791: tRNA-Arg [K14219]
  NCTC12082_00372: tRNA-Arg [K14219]
  NCTC12082_00251: tRNA-Arg [K14219]
  NCTC12082_01442: tRNA-Arg [K14219]
  NCTC12082_02105: tRNA-Asn [K14220]
  NCTC12082_02800: tRNA-Asp [K14221]
  NCTC12082_02819: tRNA-Cys [K14222]
  NCTC12082_01779: tRNA-Gln [K14223]
  NCTC12082_01076: tRNA-Glu [K14224]
  NCTC12082_01077: tRNA-Glu [K14224]
  NCTC12082_02355: tRNA-Gly [K14225]
  NCTC12082_02818: tRNA-Gly [K14225]
  NCTC12082_02792: tRNA-His [K14226]
  NCTC12082_02350: tRNA-Ile [K14227]
  NCTC12082_02820: tRNA-Leu [K14228]
  NCTC12082_02793: tRNA-Leu [K14228]
  NCTC12082_01847: tRNA-Leu [K14228]
  NCTC12082_00778: tRNA-Leu [K14228]
  NCTC12082_01991: tRNA-Ser [K14228]
  NCTC12082_01443: tRNA-Lys [K14229]
  NCTC12082_01444: tRNA-Lys [K14229]
  NCTC12082_00745: tRNA-Met [K14230]
  NCTC12082_01832: tRNA-Met [K14230]
  NCTC12082_02539: tRNA-Met [K14230]
  NCTC12082_00013: tRNA-Phe [K14231]
  NCTC12082_03134: tRNA-Phe [K14231]
  NCTC12082_01719: tRNA-Pro [K14232]
  NCTC12082_02701: tRNA-Pro [K14232]
  NCTC12082_02790: tRNA-Pro [K14232]
  NCTC12082_00891: tRNA-Ser [K14233]
  NCTC12082_00373: tRNA-Ser [K14233]
  NCTC12082_00139: tRNA-Ser [K14233]
  NCTC12082_02353: tRNA-Thr [K14234]
  NCTC12082_00327: tRNA-Thr [K14234]
  NCTC12082_02356: tRNA-Thr [K14234]
  NCTC12082_02358: tRNA-Trp [K14235]
  NCTC12082_02354: tRNA-Tyr [K14236]
  NCTC12082_02799: tRNA-Val [K14237]
  NCTC12082_01504: tRNA-Val [K14237]
